Organism: Roseospira navarrensis. Proteins placed by automatic annotation (unreviewed entries).

Sub-pathway: 5-aminolevulinate from L-glutamyl-tRNA(Glu)
Step 1 of 2: glutamyl-tRNA reductase (EC 1.2.1.70). Genes: hemA (GHC57_14200, A0A7X2D5G9)
  (S)-4-amino-5-oxopentanoate + tRNA(Glu) + NADP(+) = L-glutamyl-tRNA(Glu) + NADPH + H(+) [RHEA:12344]

Sub-pathway: 5-aminolevulinate from glycine
Step 1 of 1: 5-aminolevulinate synthase (EC 2.3.1.37). Genes: hemA (GHC57_14995, A0A7X2D612)
  succinyl-CoA + glycine + H(+) = 5-aminolevulinate + CO2 + CoA [RHEA:12921]

Sub-pathway: coproporphyrinogen-III from 5-aminolevulinate
Step 1 of 4: porphobilinogen synthase (EC 4.2.1.24). Genes: hemB (GHC57_09155, A0A7X2D4J7)
  2 5-aminolevulinate = porphobilinogen + 2 H2O + H(+) [RHEA:24064]
Step 2 of 4: hydroxymethylbilane synthase (EC 2.5.1.61). Genes: hemC (GHC57_03300, A0A7X1ZDI0)
  4 porphobilinogen + H2O = hydroxymethylbilane + 4 NH4(+) [RHEA:13185]
Step 4 of 4: uroporphyrinogen decarboxylase (EC 4.1.1.37). Genes: hemE (GHC57_10825, A0A7X2D3Q4)
  uroporphyrinogen III + 4 H(+) = coproporphyrinogen III + 4 CO2 [RHEA:19865]

Sub-pathway: protoporphyrinogen-IX from coproporphyrinogen-III (AdoMet route)
Step 1 of 1: coproporphyrinogen dehydrogenase (EC 1.3.98.3). Genes: hemN (GHC57_15525, A0A7X1ZG64)
  coproporphyrinogen III + 2 S-adenosyl-L-methionine = protoporphyrinogen IX + 2 5'-deoxyadenosine + 2 L-methionine + 2 CO2 [RHEA:15425]

Sub-pathway: protoporphyrin-IX from protoporphyrinogen-IX
Step 1 of 1. Genes: hemJ (GHC57_10835, A0A7X2D3N9)
  protoporphyrinogen IX + 3 A = protoporphyrin IX + 3 AH2 [RHEA:62000]

Pathway: protoporphyrin-IX biosynthesis (porphyrin-containing compound metabolism) in Roseospira navarrensis.
